DTTP biosynthesis in Thioalkalivibrio nitratireducens DSM 14787

Class: Pyrimidine metabolism. Proteins placed by automatic annotation (unreviewed entries).

Member: thymidylate synthase (EC 2.1.1.45). Genes: thyA [H] (TVNIR_1076, L0DT21)
  dUMP + (6R)-5,10-methylene-5,6,7,8-tetrahydrofolate = 7,8-dihydrofolate + dTMP [RHEA:12104]
